One subsystem of EMBL GEMs Clostridium hungatei DSM 14427, a genome-scale metabolic model of Clostridium hungatei DSM 14427: 12 reactions and 5 genes.
The model file names no subsystems; reactions are grouped by the subsystem or pathway that their identifiers have in BiGG, VMH, KEGG or MetaCyc, so a group may be only a fragment of its pathway.

- N-Acetyl-D-mannosamine + H2O + Phosphoenolpyruvate → N-Acetylneuraminate + Phosphate in the cytosol. N-Acetylneuraminate pyruvate-lyase (EC 2.5.1.56), encoded by WP_080063962.1.
- H2O + Two linked disacharide pentapeptide and tripeptide murein units (uncrosslinked, middle of chain) → D-Alanine + Two linked disacharide tetrapeptide and tripeptide murein units (uncrosslinked, middle of chain) in the periplasm. Murein D,D-carboxypeptidase (murein5p3p) (periplasm) (EC 3.4.16.4), encoded by WP_080062576.1 or WP_080065761.1.
- 2 Undecaprenyl-diphospho-N-acetylmuramoyl-(N-acetylglucosamine)-L-ala-D-glu-meso-2,6-diaminopimeloyl-D-ala-D-ala [cytosol] → 2 H+ [cytosol] + 2 Undecaprenyl diphosphate [cytosol] + Two linked disacharide pentapeptide murein units (uncrosslinked, middle of chain) [periplasm]. Murein polymerizing transglycosylase, encoded by WP_080062566.1.
- Two linked disacharide pentapeptide murein units (uncrosslinked, middle of chain) → D-Alanine + Two disacharide linked murein units, pentapeptide crosslinked tetrapeptide (A2pm->D-ala) (middle of chain) in the periplasm. Murein crosslinking transpeptidase 1A:(A2pm->D-ala) (periplasm), encoded by WP_080065790.1.
- H2O + Two disacharide linked murein units, pentapeptide crosslinked tetrapeptide (A2pm->D-ala) (middle of chain) → D-Alanine + Two disacharide linked murein units, tetrapeptide corsslinked tetrapeptide (A2pm->D-ala) (middle of chain) in the periplasm. Murein D,D-carboxypeptidase (murein5px4p) (periplasm) (EC 3.4.16.4), encoded by WP_080062576.1 or WP_080065761.1.
- Two linked disacharide pentapeptide murein units (uncrosslinked, middle of chain) → D-Alanyl-D-alanine + Two disacharide linked murein units, pentapeptide corsslinked tripeptide (A2pm->A2pm) (middle of chain) in the periplasm. Murein crosslinking transpeptidase 1B:(A2pm->A2pm) (periplasm), encoded by WP_080065790.1.
- H2O + Two disacharide linked murein units, pentapeptide corsslinked tripeptide (A2pm->A2pm) (middle of chain) → D-Alanyl-D-alanine + Two disacharide linked murein units, tripeptide crosslinked tripeptide (A2pm->A2pm) (middle of chain) in the periplasm. Murein L,D-carboxypeptidase (murein5px3p) (periplasm) (EC 3.4.17.13), no gene assigned.
- H2O + Two linked disacharide pentapeptide murein units (uncrosslinked, middle of chain) → D-Alanine + Two linked disacharide pentapeptide and tetrapeptide murein units (uncrosslinked, middle of chain) in the periplasm. Murein D,D-carboxypeptidase (murein5p5p) (periplasm) (EC 3.4.16.4), encoded by WP_080062576.1 or WP_080065761.1.
- H2O + Two linked disacharide pentapeptide and tetrapeptide murein units (uncrosslinked, middle of chain) → D-Alanine + Two linked disacharide tetrapeptide murein units (uncrosslinked, middle of chain) in the periplasm. Murein D,D-carboxypeptidase (murein5p4p) (periplasm) (EC 3.4.16.4), encoded by WP_080062576.1 or WP_080065761.1.
- Undecaprenyl-diphospho-N-acetylmuramoyl-(N-acetylglucosamine)-L-ala-D-glu-meso-2,6-diaminopimeloyl-D-ala-D-ala [cytosol] + Two linked disacharide pentapeptide murein units (uncrosslinked, middle of chain) [periplasm] → H+ [cytosol] + Undecaprenyl diphosphate [cytosol] + Three linked disacharide pentapeptide murein units (uncrosslinked, middle of chain) [periplasm]. Murein polymerizing transglycosylase 2 (three linked units), no gene assigned.
- Three linked disacharide pentapeptide murein units (uncrosslinked, middle of chain) → 2 D-Alanine + Three disacharide linked murein units (pentapeptide crosslinked tetrapeptide (A2pm->D-ala) tetrapeptide corsslinked tetrapeptide (A2pm->D-ala)) (middle of chain) in the periplasm. Murein crosslinking transpeptidase 1A:(A2pm->D-ala) (periplasm), encoded by WP_080065790.1.
- H2O + Three disacharide linked murein units (pentapeptide crosslinked tetrapeptide (A2pm->D-ala) tetrapeptide corsslinked tetrapeptide (A2pm->D-ala)) (middle of chain) → D-Alanine + Three disacharide linked murein units (tetrapeptide crosslinked tetrapeptide (A2pm->D-ala) & tetrapeptide corsslinked tetrapeptide (A2pm->D-ala)) (middle of chain) in the periplasm. Murein D,D-carboxypeptidase (murein5px4px4p) (periplasm) (EC 3.4.16.4), encoded by WP_080062576.1 or WP_080065761.1.

Subsystem: Murein Biosynthesis